Organism: Oleiharenicola lentus. Proteins placed by automatic annotation (unreviewed entries).

Sub-pathway: L-glutamate 5-semialdehyde from L-glutamate
Step 1 of 2: glutamate 5-kinase (EC 2.7.2.11). Genes: proB (ESB00_06105, A0A4V1M6I0)
  L-glutamate + ATP = L-glutamyl 5-phosphate + ADP [RHEA:14877]
Step 2 of 2: glutamate-5-semialdehyde dehydrogenase (EC 1.2.1.41). Genes: proA (ESB00_06100, A0A4Q1C952)
  L-glutamate 5-semialdehyde + phosphate + NADP(+) = L-glutamyl 5-phosphate + NADPH + H(+) [RHEA:19541]

Sub-pathway: L-proline from L-glutamate 5-semialdehyde
Step 1 of 1: pyrroline-5-carboxylate reductase (EC 1.5.1.2). Genes: proC (ESB00_07825, A0A4Q1C9S3)
  L-proline + NADP(+) = (S)-1-pyrroline-5-carboxylate + NADPH + 2 H(+) [RHEA:14109]
  L-proline + NAD(+) = (S)-1-pyrroline-5-carboxylate + NADH + 2 H(+) [RHEA:14105]

Pathway: L-proline biosynthesis (amino-acid biosynthesis) in Oleiharenicola lentus.
